RNA biosynthesis > RNA polymerase II-dependent transcription > transcription elongation > SPT4-SPT5 transcription elongation complex > component SPT5
Vaccinium macrocarpon, MapMan bin assignment (PLAZA 5.0)

Identifier: 15.3.5.3.2
Parent bin: RNA biosynthesis > RNA polymerase II-dependent transcription > transcription elongation > SPT4-SPT5 transcription elongation complex

Genes assigned to this bin (2):
- vmacro01512
- vmacro21127
